One subsystem of AGORA2 Turicibacter sanguinis ERR1022367, a genome-scale metabolic model of Turicibacter sanguinis ERR1022367, version 2.01: 54 reactions and 28 genes.

- 2,3-cyclic UMP(1-) + H2O → 3-UMP(2-) + H+ in the cytosol. 2,3-Cyclic UMP 3-nucleotidohydrolase (EC 3.1.4.16), encoded by ERR1022367.contigs.RAST.CDS.1150. MetaNetX MNXR34.
- 2,3-Cyclic CMP + H2O → 3-cmp + H+ in the cytosol. 2,3-Cyclic CMP 3-nucleotidohydrolase (EC 3.1.4.16), encoded by ERR1022367.contigs.RAST.CDS.1150. MetaNetX MNXR35.
- 2,3-Cyclic AMP + H2O → 3-AMP(2-) + H+ in the cytosol. 2,3-Cyclic AMP 3-nucleotidohydrolase (EC 3.1.4.16), encoded by ERR1022367.contigs.RAST.CDS.1150. MetaNetX MNXR36.
- 2,3-Cyclic GMP + H2O → 3-GMP + H+ in the cytosol. 2,3-Cyclic GMP 3-nucleotidohydrolase (EC 3.1.4.16), encoded by ERR1022367.contigs.RAST.CDS.1150. MetaNetX MNXR37.
- AMP + ATP ⇌ 2 ADP in the cytosol. Adenylate Kinase (EC 2.7.4.3), encoded by ERR1022367.contigs.RAST.CDS.1487. Rhea 12976; KEGG R00127; MetaNetX MNXR95450.
- ATP → 3,5-cyclic AMP(1-) + Diphosphate in the cytosol. Adenylate Cyclase (EC 4.6.1.1), encoded by ERR1022367.contigs.RAST.CDS.499 or ERR1022367.contigs.RAST.CDS.499. Rhea 15392; KEGG R00089; MetaNetX MNXR95444.
- ADPribose + H2O → AMP + 2 H+ + alpha-D-Ribose 5-phosphate in the cytosol. ADPribose Diphosphatase (EC 3.6.1.13), encoded by ERR1022367.contigs.RAST.CDS.375. MetaNetX MNXR95480.
- L-aspartate + GTP + IMP → N6-(1,2-Dicarboxyethyl)-AMP + GDP + 2 H+ + phosphate in the cytosol. Adenylosuccinate Synthase (EC 6.3.4.4), encoded by ERR1022367.contigs.RAST.CDS.50. Rhea 15756; KEGG R01135; MetaNetX MNXR95495.
- H2O + adenosine 3,5-bismonophosphate(4-) → AMP + phosphate in the cytosol. 3, 5-Bisphosphate Nucleotidase (EC 3.1.3.7, 3.1.3.97), no gene assigned. Rhea 10043; KEGG R00188; MetaNetX MNXR96321.
- ATP + Cytidine → ADP + CMP + H+ in the cytosol. ATPcytidine 5-Phosphotransferase (EC 2.7.1.213, 2.7.1.48), encoded by ERR1022367.contigs.RAST.CDS.1363. Rhea 24677; KEGG R00513; MetaNetX MNXR97041.
- Cytidine + GTP → CMP + GDP + H+ in the cytosol. cytidine kinase (GTP) (EC 2.7.1.213, 2.7.1.48), encoded by ERR1022367.contigs.RAST.CDS.1363. Rhea 28165; KEGG R00517; MetaNetX MNXR97042.
- Cytidine + ITP(3-) → CMP + H+ + IDP(3-) in the cytosol. ITPcytidine 5-phosphotransferase (EC 2.7.4.14), encoded by ERR1022367.contigs.RAST.CDS.2374. MetaNetX MNXR73711.
- ATP + CMP ⇌ ADP + CDP in the cytosol. Cytidylate Kinase (CMP) (EC 2.7.4.14, 2.7.4.25), encoded by ERR1022367.contigs.RAST.CDS.2374. Rhea 11603; KEGG R00512; MetaNetX MNXR97047.
- CDP + Reduced thioredoxin → dCDP + H2O + Oxidized thioredoxin in the cytosol. Ribonucleoside-Diphosphate Reductase (CDP) (EC 1.17.4.1), encoded by ERR1022367.contigs.RAST.CDS.1775 and unknown gene and ERR1022367.contigs.RAST.CDS.1776. KEGG R02024; MetaNetX MNXR104064.
- ATP + dCMP ⇌ ADP + dCDP in the cytosol. Cytidylate Kinase (dCMP) (EC 2.7.4.13, 2.7.4.14, 2.7.4.25), encoded by ERR1022367.contigs.RAST.CDS.2374. Rhea 25097; KEGG R01665; MetaNetX MNXR97053.
- ATP + Deoxyuridine → ADP + dUMP + H+ in the cytosol. Deoxyuridine Kinase (ATP:Deoxyuridine) (EC 2.7.1.145, 2.7.1.21), encoded by ERR1022367.contigs.RAST.CDS.953. Rhea 28209; KEGG R02099; MetaNetX MNXR97817.
- dUMP + 5,10-Methylenetetrahydrofolate → 7,8-Dihydrofolate + dTMP in the cytosol. Thymidylate Synthase (EC 2.1.1.45), no gene assigned. KEGG R02101; MetaNetX MNXR104889.
- ATP + dTMP → ADP + dTDP in the cytosol. DTMP Kinase (EC 2.7.4.12, 2.7.4.13, 2.7.4.9), encoded by ERR1022367.contigs.RAST.CDS.518. Rhea 13520; KEGG R02094; MetaNetX MNXR97804.
- ATP + dTDP ⇌ ADP + dTTP in the cytosol. Nucleoside-Diphosphate Kinase (ATP:dTDP) (EC 2.7.4.6), no gene assigned. Rhea 27685; KEGG R02093; MetaNetX MNXR101937.
- Deoxyuridine + phosphate ⇌ 2-Deoxy-D-ribose 1-phosphate + uracil in the cytosol. Deoxyuridine Phosphorylase (EC 2.4.2.1, 2.4.2.2, 2.4.2.3, 2.4.2.4), encoded by ERR1022367.contigs.RAST.CDS.2403 or ERR1022367.contigs.RAST.CDS.2392. Rhea 22827; KEGG R02484; MetaNetX MNXR97818.
- H2O + IMP + NAD+ → H+ + NADH + Xanthosine 5-phosphate in the cytosol. IMP Dehydrogenase (EC 1.1.1.205), encoded by ERR1022367.contigs.RAST.CDS.2150 or ERR1022367.contigs.RAST.CDS.1275. Rhea 11711; KEGG R01130; MetaNetX MNXR100830.
- ATP + L-glutamine + H2O + Xanthosine 5-phosphate → AMP + L-glutamate + GMP + 2 H+ + Diphosphate in the cytosol. GMP Synthase (EC 6.3.5.2), encoded by ERR1022367.contigs.RAST.CDS.910. Rhea 11683; KEGG R01231; MetaNetX MNXR100384.
- ATP + GMP ⇌ ADP + GDP in the cytosol. Guanylate Kinase (GMP:ATP) (EC 2.7.4.8), encoded by ERR1022367.contigs.RAST.CDS.2353. Rhea 20783; KEGG R00332; MetaNetX MNXR100144.
- dATP + GMP ⇌ dADP + GDP in the cytosol. guanylate kinase (GMPdATP) (EC 2.7.4.8), encoded by ERR1022367.contigs.RAST.CDS.2353. MetaNetX MNXR69139.
- ATP + dAMP(2-) ⇌ ADP + dADP in the cytosol. ATP:AMP Phosphotransferase Ec:2.7.4.11, encoded by ERR1022367.contigs.RAST.CDS.1487. MetaNetX MNXR68634.
- GMP + H2O → Guanosine + phosphate in the cytosol. 5-Nucleotidase (GMP) (EC 3.1.3.5), encoded by ERR1022367.contigs.RAST.CDS.178. Rhea 27717; KEGG R01227; MetaNetX MNXR100381.
- Guanosine + H2O → Guanine + D-ribose in the cytosol. Guanosine ribohydrolase (EC 3.2.2.1), encoded by ERR1022367.contigs.RAST.CDS.619. MetaNetX MNXR69180.
- H2O + Xanthosine 5-phosphate → phosphate + xanthosine in the cytosol. 5-Nucleotidase (XMP) (EC 3.1.3.5), encoded by ERR1022367.contigs.RAST.CDS.178. Rhea 28533; KEGG R02719; MetaNetX MNXR102029.
- phosphate + xanthosine ⇌ alpha-D-Ribose 1-phosphate + Xanthine in the cytosol. Purine-Nucleoside Phosphorylase (Xanthosine) (EC 2.4.2.-, 2.4.2.1), encoded by ERR1022367.contigs.RAST.CDS.2403. Rhea 27641; KEGG R02297; MetaNetX MNXR103349.
- Adenosine + phosphate ⇌ Adenine + alpha-D-Ribose 1-phosphate in the cytosol. Purine-Nucleoside Phosphorylase (Adenosine) (EC 2.4.2.1), encoded by ERR1022367.contigs.RAST.CDS.2403. Rhea 27645; KEGG R01561; MetaNetX MNXR103343.
- Adenine + H2O + H+ → Hypoxanthine + Ammonium in the cytosol. adenine deaminase (EC 3.5.4.2), encoded by ERR1022367.contigs.RAST.CDS.1989 or ERR1022367.contigs.RAST.CDS.1162. Rhea 23691; KEGG R01244; MetaNetX MNXR95443.
- H2O + xanthosine → D-ribose + Xanthine in the cytosol. Xanthosine hydrolase (EC 3.2.2.8), encoded by ERR1022367.contigs.RAST.CDS.619. MetaNetX MNXR70077.
- H2O + Inosine → Hypoxanthine + D-ribose in the cytosol. Inosine hydrolase (EC 3.2.2.8), encoded by ERR1022367.contigs.RAST.CDS.619. MetaNetX MNXR69281.
- ATP + GDP ⇌ ADP + GTP in the cytosol. Nucleoside-Diphosphate Kinase (ATP:GDP) (EC 2.7.4.6), no gene assigned. Rhea 27689; KEGG R00330; MetaNetX MNXR96119.
- ATP + UDP ⇌ ADP + UTP in the cytosol. Nucleoside-Diphosphate Kinase (ATP:UDP) (EC 2.7.4.6), no gene assigned. Rhea 25101; KEGG R00156; MetaNetX MNXR101935.
- ATP + Ammonium + UTP → ADP + CTP + 2 H+ + phosphate in the cytosol. CTP Synthase (NH3) (EC 6.3.4.2), encoded by ERR1022367.contigs.RAST.CDS.47. Rhea 16600; KEGG R00571; MetaNetX MNXR96944.
- CTP + Reduced thioredoxin → dCTP + H2O + Oxidized thioredoxin in the cytosol. ribonucleoside-triphosphate reductase (CTP) (EC 1.17.4.2), encoded by ERR1022367.contigs.RAST.CDS.1948 or ERR1022367.contigs.RAST.CDS.1952 or ERR1022367.contigs.RAST.CDS.1946 or ERR1022367.contigs.RAST.CDS.1950. KEGG R02022; MetaNetX MNXR104076.
- Cytidine + UTP → CMP + H+ + UDP in the cytosol. UTPcytidine 5-phosphotransferase (EC 2.7.1.48), encoded by ERR1022367.contigs.RAST.CDS.1363. MetaNetX MNXR73672.
- Reduced thioredoxin + UTP → dUTP + H2O + Oxidized thioredoxin in the cytosol. ribonucleoside-triphosphate reductase (UTP) (EC 1.17.4.2), encoded by ERR1022367.contigs.RAST.CDS.1948 or ERR1022367.contigs.RAST.CDS.1950 or ERR1022367.contigs.RAST.CDS.1946 or ERR1022367.contigs.RAST.CDS.1952. KEGG R02023; MetaNetX MNXR104079.
- AMP + H2O → Adenosine + phosphate in the cytosol. 5-Nucleotidase (AMP) (EC 3.1.3.5), encoded by ERR1022367.contigs.RAST.CDS.178. Rhea 29378; KEGG R00183; MetaNetX MNXR102037.
- ADP + Reduced thioredoxin → dADP + H2O + Oxidized thioredoxin in the cytosol. Ribonucleoside-Diphosphate Reductase (ADP) (EC 1.17.4.1), encoded by ERR1022367.contigs.RAST.CDS.1775 and ERR1022367.contigs.RAST.CDS.1776 and unknown gene. KEGG R02017; MetaNetX MNXR104060.
- GDP + Reduced thioredoxin → dGDP + H2O + Oxidized thioredoxin in the cytosol. Ribonucleoside-Diphosphate Reductase (GDP) (EC 1.17.4.1), encoded by ERR1022367.contigs.RAST.CDS.1776 and unknown gene and ERR1022367.contigs.RAST.CDS.1775. KEGG R02019; MetaNetX MNXR104062.
- ATP + dGMP ⇌ ADP + dGDP in the cytosol. Deoxyguanylate Kinase (dGMP:ATP) (EC 2.7.4.12, 2.7.4.13, 2.7.4.8), encoded by ERR1022367.contigs.RAST.CDS.2353. Rhea 12700; KEGG R02090; MetaNetX MNXR97320.
- Reduced thioredoxin + UDP → dUDP + H2O + Oxidized thioredoxin in the cytosol. Ribonucleoside-Diphosphate Reductase (UDP) (EC 1.17.4.1), encoded by ERR1022367.contigs.RAST.CDS.1776 and unknown gene and ERR1022367.contigs.RAST.CDS.1775. KEGG R02018; MetaNetX MNXR104066.
- ATP + Reduced thioredoxin → dATP + H2O + Oxidized thioredoxin in the cytosol. ribonucleoside-triphosphate reductase (ATP) (EC 1.17.4.2), encoded by ERR1022367.contigs.RAST.CDS.1948 or ERR1022367.contigs.RAST.CDS.1952 or ERR1022367.contigs.RAST.CDS.1946 or ERR1022367.contigs.RAST.CDS.1950. KEGG R02014; MetaNetX MNXR104070.
- GTP + Reduced thioredoxin → dGTP + H2O + Oxidized thioredoxin in the cytosol. ribonucleoside-triphosphate reductase (GTP) (EC 1.17.4.2), encoded by ERR1022367.contigs.RAST.CDS.1948 or ERR1022367.contigs.RAST.CDS.1946 or ERR1022367.contigs.RAST.CDS.1950 or ERR1022367.contigs.RAST.CDS.1952. KEGG R02020; MetaNetX MNXR104073.
- dGTP + H2O → Deoxyguanosine + triphosphate(5-) in the cytosol. Nucleoside triphosphate tripolyhydrolase (EC 3.1.5.1), encoded by ERR1022367.contigs.RAST.CDS.1287. MetaNetX MNXR69563.
- ATP + Deoxyguanosine → ADP + dGMP + H+ in the cytosol. ATP:Deoxyguanosine 5-Phosphotransferase (EC 2.7.1.113), encoded by ERR1022367.contigs.RAST.CDS.410 and ERR1022367.contigs.RAST.CDS.410. MetaNetX MNXR1527.
- dGMP + H2O → Deoxyguanosine + phosphate in the cytosol. 5-Nucleotidase (dGMP) (EC 3.1.3.5, 3.1.3.89), encoded by ERR1022367.contigs.RAST.CDS.178. Rhea 29382; KEGG R01968; MetaNetX MNXR102038.
- AMP + triphosphate(5-) ⇌ ADP + Diphosphate in the cytosol. adenylate kinase (Inorganic triphosphate) (EC 2.7.4.3), encoded by ERR1022367.contigs.RAST.CDS.1487. MetaNetX MNXR480.
- ATP + Thymidine → ADP + dTMP + H+ in the cytosol. Thymidine Kinase (ATP:Thymidine) (EC 2.7.1.145, 2.7.1.21), encoded by ERR1022367.contigs.RAST.CDS.953. KEGG R01567; MetaNetX MNXR104885.
- ATP + UMP ⇌ ADP + UDP in the cytosol. UMP Kinase (EC 2.7.4.14, 2.7.4.22, 2.7.4.4), no gene assigned. KEGG R00158; MetaNetX MNXR105118.
- ATP + 2-deoxyadenosine → ADP + dAMP(2-) + H+ in the cytosol. Deoxyadenosine Kinase (EC 2.7.1.145, 2.7.1.74, 2.7.1.76), encoded by ERR1022367.contigs.RAST.CDS.410 and ERR1022367.contigs.RAST.CDS.410. Rhea 23455; KEGG R02089; MetaNetX MNXR97079.
- dAMP(2-) + H2O → 2-deoxyadenosine + phosphate in the cytosol. 5-Nucleotidase (dAMP) (EC 3.1.3.5, 3.1.3.89), encoded by ERR1022367.contigs.RAST.CDS.178. Rhea 29374; KEGG R02088; MetaNetX MNXR102036.

Genes: ERR1022367.contigs.RAST.CDS.1150, ERR1022367.contigs.RAST.CDS.1989, ERR1022367.contigs.RAST.CDS.1162, ERR1022367.contigs.RAST.CDS.1487, ERR1022367.contigs.RAST.CDS.499, ERR1022367.contigs.RAST.CDS.375, ERR1022367.contigs.RAST.CDS.50, ERR1022367.contigs.RAST.CDS.47, ERR1022367.contigs.RAST.CDS.1363, ERR1022367.contigs.RAST.CDS.2374, ERR1022367.contigs.RAST.CDS.410, ERR1022367.contigs.RAST.CDS.2353, ERR1022367.contigs.RAST.CDS.518, ERR1022367.contigs.RAST.CDS.953, ERR1022367.contigs.RAST.CDS.2403, ERR1022367.contigs.RAST.CDS.2392, ERR1022367.contigs.RAST.CDS.910, ERR1022367.contigs.RAST.CDS.619, ERR1022367.contigs.RAST.CDS.2150, ERR1022367.contigs.RAST.CDS.1275, ERR1022367.contigs.RAST.CDS.178, ERR1022367.contigs.RAST.CDS.1287, ERR1022367.contigs.RAST.CDS.1775, ERR1022367.contigs.RAST.CDS.1776, ERR1022367.contigs.RAST.CDS.1948, ERR1022367.contigs.RAST.CDS.1952, ERR1022367.contigs.RAST.CDS.1946, ERR1022367.contigs.RAST.CDS.1950

Subsystem: Nucleotide interconversion